A KEGG organism pathway
Organism: Marinilactibacillus sp. 15R (Prokaryotes > Bacteria > Bacilli > Marinilactibacillus)
Derived from the reference map by orthology, which does not show that the pathway is active here.

## Genes
* BKP56_08750: single-stranded-DNA-specific exonuclease RecJ [K07462; EC 3.1.-.-]
* BKP56_02840: single-stranded DNA-binding protein [K03111]
* BKP56_06230: single-stranded DNA-binding protein [K03111]
* BKP56_07015: single-stranded DNA-binding protein [K03111]
* BKP56_02860: DNA replication/repair protein RecF [K03629]
* BKP56_09960: DNA repair protein RecO [K03584]
* BKP56_00370: recombination protein RecR [K06187]
* BKP56_06925: recombinase RecA [K03553]
* BKP56_07465: DNA polymerase I [K02335; EC 2.7.7.7]
* BKP56_07325: Holliday junction DNA helicase RuvA [K03550]
* BKP56_07330: Holliday junction DNA helicase RuvB [K03551; EC 5.6.2.4]
* BKP56_08395: ATP-dependent DNA helicase RecG [K03655; EC 5.6.2.4]
* BKP56_07995: exodeoxyribonuclease V subunit alpha [K03581; EC 3.1.11.5]
* dnaE (BKP56_08470): DNA polymerase III subunit alpha [K02337; EC 2.7.7.7]
* polC (BKP56_08850): PolC-type DNA polymerase III [K03763; EC 2.7.7.7]
* BKP56_02870: DNA polymerase III subunit beta [K02338; EC 2.7.7.7]
* BKP56_00380: DNA polymerase III subunit gamma/tau [K02343; EC 2.7.7.7]
* BKP56_08170: DNA polymerase III subunit delta [K02340; EC 2.7.7.7]
* BKP56_00350: DNA polymerase III subunit delta' [K02341; EC 2.7.7.7]
* BKP56_05200: exonuclease [K02342; EC 2.7.7.7]
* BKP56_08330: primosomal protein N' [K04066; EC 5.6.2.4]

The pathway described above: Homologous recombination - Marinilactibacillus sp. 15R
KEGG pathway marr03440
Class: Genetic Information Processing > Replication and repair

Homologous recombination (HR) is essential for the accurate repair of DNA double-strand breaks (DSBs), potentially lethal lesions. HR takes place in the late S-G2 phase of the cell cycle and involves the generation of a single-stranded region of DNA, followed by strand invasion, formation of a Holliday junction, DNA synthesis using the intact strand as a template, branch migration and resolution. It is investigated that RecA/Rad51 family proteins play a central role. The breast cancer susceptibility protein Brca2 and the RecQ helicase BLM (Bloom syndrome mutated) are tumor suppressors that maintain genome integrity, at least in part, through HR.
